Organism: Nyctibius bracteatus. Proteins placed by automatic annotation (unreviewed entries).

Sub-pathway: selenocysteinyl-tRNA(Sec) from L-seryl-tRNA(Sec) (archaeal/eukaryal route)
Step 2 of 2: O-phospho-L-seryl-tRNA(Sec):L-selenocysteinyl-tRNA synthase (EC 2.9.1.2). Genes: Sepsecs (NYCBRA_R05727, A0A7K8TFW8)
  O-phospho-L-seryl-tRNA(Sec) + selenophosphate + H2O = L-selenocysteinyl-tRNA(Sec) + 2 phosphate [RHEA:25041]

Pathway: selenocysteinyl-tRNA(Sec) biosynthesis (aminoacyl-trna biosynthesis) in Nyctibius bracteatus.
